One subsystem of EMBL GEMs Bauldia litoralis ATCC 35022, a genome-scale metabolic model of Bauldia litoralis ATCC 35022: 3 reactions and 7 genes.
The model file names no subsystems; reactions are grouped by the subsystem or pathway that their identifiers have in BiGG, VMH, KEGG or MetaCyc, so a group may be only a fragment of its pathway.

reaction | equation | compartment | EC | gene rule | PMID
Glycolate oxidase | Glycolate + O2 -> Glyoxylate + Hydrogen peroxide | cytosol | 1.1.3.15 | WP_090878437.1 or WP_090881436.1 or (WP_090876813.1 and WP_090876814.1 and WP_090876815.1) | -
Glyoxylate oxidase | Glyoxylate + H2O + NAD+ -> 2 H+ + NADH + Oxalate | cytosol | - | WP_090874811.1 | -
Glycine oxidase | Glycine + H2O + O2 -> Glyoxylate + Hydrogen peroxide + Ammonium | cytosol | 1.4.3.19, 1.4.3.3 | WP_090876014.1 | -

Genes: WP_090874811.1, WP_090878437.1, WP_090881436.1, WP_090876813.1, WP_090876814.1, WP_090876815.1, WP_090876014.1

Subsystem: Glyoxylate and dicarboxylate metabolism